Organism: Sinosuthora webbiana. Proteins placed by automatic annotation (unreviewed entries).

Sub-pathway: L-asparagine from L-aspartate (L-Gln route)
Step 1 of 1: asparagine synthase (glutamine-hydrolyzing) (EC 6.3.5.4). Genes: Asns (SINWEB_R11058, A0A7K4U259)
  L-aspartate + L-glutamine + ATP + H2O = L-asparagine + L-glutamate + AMP + diphosphate + H(+) [RHEA:12228]

Pathway: L-asparagine biosynthesis (amino-acid biosynthesis) in Sinosuthora webbiana.
